MapMan bin: Protein biosynthesis > translation initiation > Pre-Initiation Complex (PIC) module > eIF3 mRNA-to-PIC binding complex > component eIF3m
Species: Digitaria exilis
Database: MapMan bin assignment (PLAZA 5.0)
Identifier: 17.4.1.3.13
Parent bin: Protein biosynthesis > translation initiation > Pre-Initiation Complex (PIC) module > eIF3 mRNA-to-PIC binding complex

Genes assigned to this bin (2):
- Dexi3A01G0006620
- Dexi3B01G0006590
